MapMan bin: RNA processing > pre-mRNA splicing > spliceosome assembly and disassembly > Intron-Lariat Spliceosome (ILS) complex > helicase component Prp43
Species: Oryza sativa Kitaake
Database: MapMan bin assignment (PLAZA 5.0)
Identifier: 16.2.7.3.3
Parent bin: RNA processing > pre-mRNA splicing > spliceosome assembly and disassembly > Intron-Lariat Spliceosome (ILS) complex

Genes assigned to this bin (1):
- OsKitaake03g155600
